L-methionine biosynthesis via de novo pathway in Desulfobaculum xiamenense

Class: Amino-acid biosynthesis. Proteins placed by automatic annotation (unreviewed entries).

Sub-pathway: L-homoserine from L-aspartate
Step 1 of 3: aspartate kinase (EC 2.7.2.4). Genes: GGQ74_000390 (A0A846QI17)
  L-aspartate + ATP = 4-phospho-L-aspartate + ADP [RHEA:23776]
Step 2 of 3: aspartate-semialdehyde dehydrogenase (EC 1.2.1.11). Genes: asd (GGQ74_000958, A0A846QG88)
  L-aspartate 4-semialdehyde + phosphate + NADP(+) = 4-phospho-L-aspartate + NADPH + H(+) [RHEA:24284]
Step 3 of 3: homoserine dehydrogenase (EC 1.1.1.3). Genes: GGQ74_002465 (A0A846QQL6)
  L-homoserine + NADP(+) = L-aspartate 4-semialdehyde + NADPH + H(+) [RHEA:15761]

Sub-pathway: L-methionine from L-homocysteine (MetE route)
Step 1 of 1: 5-methyltetrahydropteroyltriglutamate--homocysteine S-methyltransferase (EC 2.1.1.14). Genes: metE (GGQ74_000483, A0A846QKX8)
  5-methyltetrahydropteroyltri-L-glutamate + L-homocysteine = tetrahydropteroyltri-L-glutamate + L-methionine [RHEA:21196]

Sub-pathway: L-methionine from L-homocysteine (MetH route)
Step 1 of 1: methionine synthase (EC 2.1.1.13). Genes: GGQ74_000579 (A0A846QQK3)
  (6S)-5-methyl-5,6,7,8-tetrahydrofolate + L-homocysteine = (6S)-5,6,7,8-tetrahydrofolate + L-methionine [RHEA:11172]
